Organism: Periweissella fabalis. Proteins placed by automatic annotation (unreviewed entries).

Sub-pathway: D-glyceraldehyde 3-phosphate and glycerone phosphate from D-glucose
Step 2 of 4: glucose-6-phosphate isomerase (EC 5.3.1.9). Genes: pgi (HF964_05915, A0A7X6S3L3)
  alpha-D-glucose 6-phosphate = beta-D-fructose 6-phosphate [RHEA:11816]

Sub-pathway: D-glyceraldehyde 3-phosphate from glycerone phosphate
Step 1 of 1: triose-phosphate isomerase (EC 5.3.1.1). Genes: tpiA (HF964_08660, A0A7X6S430)
  D-glyceraldehyde 3-phosphate = dihydroxyacetone phosphate [RHEA:18585]

Sub-pathway: pyruvate from D-glyceraldehyde 3-phosphate
Step 2 of 5: phosphoglycerate kinase (EC 2.7.2.3). Genes: pgk (HF964_08655, A0A7X6S399)
  (2R)-3-phosphoglycerate + ATP = (2R)-3-phospho-glyceroyl phosphate + ADP [RHEA:14801]
Step 3 of 5: phosphoglycerate mutase (2,3-diphosphoglycerate-dependent) (EC 5.4.2.11); phosphoglycerate mutase (2,3-diphosphoglycerate-independent) (EC 5.4.2.12). Genes: gpmA (HF964_03540, A0A7X6S2T5), gpmA (HF964_06380, A0A7X6S2V9)
  (2R)-2-phosphoglycerate = (2R)-3-phosphoglycerate [RHEA:15901]
Step 4 of 5: phosphopyruvate hydratase (EC 4.2.1.11). Genes: eno (HF964_08665, A0A7X6N402)
  (2R)-2-phosphoglycerate = phosphoenolpyruvate + H2O [RHEA:10164]
Step 5 of 5: pyruvate kinase (EC 2.7.1.40). Genes: pyk (HF964_07630, A0A7X6N424)
  pyruvate + ATP = phosphoenolpyruvate + ADP + H(+) [RHEA:18157]

Pathway: glycolysis (carbohydrate degradation) in Periweissella fabalis.
